Leucobacter sp. isolate H4 (Dengtongchu/Genome-metabolic-model): Secondary transporters
Organism: Leucobacter sp.
4 reactions and 3 genes.
The model file names no subsystems; reactions are grouped by the subsystem or pathway that their identifiers have in BiGG, VMH, KEGG or MetaCyc, so a group may be only a fragment of its pathway.

1. Chorismate transport inout via proton symport
   Chorismate [extracellular space] + H+ [extracellular space] => Chorismate [cytosol] + H+ [cytosol]
   MetaNetX MNXR96710

2. MALt3r
   H+ [extracellular space] + L-Malate [cytosol] => H+ [cytosol] + L-Malate [extracellular space]
   Genes: XPP27227_1

3. D sorbitol transport in via proton symport
   H+ [extracellular space] + D-Sorbitol [extracellular space] => H+ [cytosol] + D-Sorbitol [cytosol]
   Genes: XPP26660_1
   MetaNetX MNXR104291

4. XANt3
   Uracil [extracellular space] + Xanthine [extracellular space] => Uracil [cytosol] + Xanthine [cytosol]
   Genes: XPP26477_1

Genes: XPP27227_1, XPP26660_1, XPP26477_1